Path2Models BMID000000141690: Phenylalanine, tyrosine and tryptophan biosynthesis
Organism: Photorhabdus luminescens subsp. laumondii (strain TT01)
31 reactions and 26 genes.
The model assigns no subsystems; reactions are grouped by the KEGG pathway of their KEGG reaction, so a group may be only a fragment of its pathway. Arrows are two-way because the pipeline did not curate directions.

1. L-serine hydro-lyase [adding 1-C-(indol-3-yl)glycerol 3-phosphate; L-tryptophan and glyceraldehyde-3-phosphate-forming] (MNXR5139_i), EC 4.2.1.20
   H2O + D-glyceraldehyde 3-phosphate + L-tryptophan zwitterion ⇌ L-serine + (1S,2R)-1-C-(indol-3-yl)glycerol 3-phosphate(2-)  (intracellular)
   Genes: plu2466 or plu2467

2. (1S,2R)-1-C-(indol-3-yl)glycerol 3-phosphate D-glyceraldehyde-3-phosphate-lyase (MNXR5141_i), EC 4.1.2.8, 4.2.1.20
   indole + D-glyceraldehyde 3-phosphate ⇌ (1S,2R)-1-C-(indol-3-yl)glycerol 3-phosphate(2-)  (intracellular)
   Genes: plu2467

3. 1-(2-Carboxyphenylamino)-1-deoxy-D-ribulose-5-phosphate carboxy-lyase(cyclizing) (MNXR3091_i), EC 4.1.1.48
   H(+) + 1-(2-carboxylatophenylamino)-1-deoxy-D-ribulose 5-phosphate(3-) ⇌ CO(2) + H2O + (1S,2R)-1-C-(indol-3-yl)glycerol 3-phosphate(2-)  (intracellular)
   Genes: plu2465

4. prephenate hydro-lyase (decarboxylating; phenylpyruvate-forming) (MNXR4404_i), EC 1.3.1.12, 4.2.1.51, 4.2.1.91
   H(+) + prephenate ⇌ CO(2) + H2O + keto-phenylpyruvate  (intracellular)
   Genes: plu1265

5. L-arogenate hydro-lyase (decarboxylating; L-phenylalanine-forming) (MNXR8552_i), EC 4.2.1.51, 4.2.1.91
   H(+) + L-arogenate(1-) ⇌ CO(2) + H2O + L-phenylalanine  (intracellular)
   Genes: plu1265

6. Prephenate:NAD+ oxidoreductase(decarboxylating) (MNXR4402_i), EC 1.3.1.12, 1.3.1.43, 1.3.1.52
   prephenate + NAD(+) ⇌ NADH(2-) + CO(2) + 3-(4-hydroxyphenyl)pyruvate  (intracellular)
   Genes: plu1263 or plu3562

7. L-tyrosine:2-oxoglutarate aminotransferase (MNXR32524_i), EC 2.6.1.1, 2.6.1.5, 2.6.1.57, 2.6.1.9
   2-oxoglutarate + L-tyrosine zwitterion ⇌ 3-(4-hydroxyphenyl)pyruvate + L-glutamate  (intracellular)
   Genes: plu1750 or plu1443 or plu4357

8. Prephenate:NADP+ oxidoreductase(decarboxylating) (MNXR4403_i), EC 1.3.1.13, 1.3.1.43
   CO(2) + 3-(4-hydroxyphenyl)pyruvate + NADPH ⇌ NADP(+) + prephenate  (intracellular)
   Genes: plu1263 or plu3562

9. Shikimate:NADP+ 3-oxidoreductase (MNXR55917_i), EC 1.1.1.25, 1.1.1.282
   H(+) + NADPH + 3-Dehydroshikimate ⇌ NADP(+) + shikimate  (intracellular)
   Genes: plu4691

10. ATP:shikimate 3-phosphotransferase (MNXR4842_i), EC 2.7.1.71
   H(+) + 3-phosphoshikimate + ADP ⇌ ATP + shikimate  (intracellular)
   Genes: plu0090 or plu1245

11. Shikimate:pyrroloquinoline-quinone 3-oxidoreductase (MNXR59365_i), EC 1.1.5.8, 1.1.99.25
   3-Dehydroshikimate + pyrroloquinoline quinol(3-) ⇌ pyrroloquinoline quinone + shikimate  (intracellular)
   Genes: plu4691

12. shikimate:NAD+ 3-oxidoreductase (MNXR56274_i), EC 1.1.1.-, 1.1.1.25, 1.1.1.282
   H(+) + NADH(2-) + 3-Dehydroshikimate ⇌ shikimate + NAD(+)  (intracellular)
   Genes: plu4691

13. L-phenylalanine:NAD+ oxidoreductase (deaminating) (MNXR7121_i), EC 1.4.1.20, 1.4.1.9
   H2O + NAD(+) + L-phenylalanine ⇌ H(+) + NADH(2-) + NH4(+) + keto-phenylpyruvate  (intracellular)
   Genes: plu1443 or plu1750 or plu4357

14. chorismate pyruvate-lyase (amino-accepting; anthranilate-forming) (MNXR729_i), EC 4.1.3.27
   H(+) + anthranilate + H2O + pyruvate ⇌ NH4(+) + chorismate(2-)  (intracellular)
   Genes: plu2462 or plu2463

15. 5-O-(1-Carboxyvinyl)-3-phosphoshikimate phosphate-lyase (chorismate-forming) (MNXR1160_i), EC 4.2.3.5
   chorismate(2-) + phosphate ⇌ 5-O-(1-carboxylatovinyl)-3-phosphonatoshikimate  (intracellular)
   Genes: plu3189

16. Phosphoenolpyruvate:3-phosphoshikimate 5-O-(1-carboxyvinyl)-transferase (MNXR4464_i), EC 2.5.1.19
   3-phosphoshikimate + phosphoenolpyruvate ⇌ 5-O-(1-carboxylatovinyl)-3-phosphonatoshikimate + phosphate  (intracellular)
   Genes: plu1620 or plu2768 or plu2769

17. Chorismate pyruvate-lyase (amino-accepting) (MNXR32743_i), EC 4.1.3.27
   H(+) + anthranilate + pyruvate + L-glutamate ⇌ chorismate(2-) + L-glutamine zwitterion  (intracellular)
   Genes: plu2462 or plu2463

18. Chorismate pyruvatemutase (MNXR1159_i), EC 5.4.99.5
   chorismate(2-) ⇌ prephenate  (intracellular)
   Genes: plu0570 or plu1263 or plu1265

19. L-arogenate:2-oxoglutarate aminotransferase (MNXR8691_i), EC 2.6.1.57, 2.6.1.78
   oxaloacetate + L-arogenate(1-) ⇌ L-aspartate(1-) + prephenate  (intracellular)
   Genes: plu4357

20. L-arogenate:2-oxoglutarate aminotransferase (MNXR33976_i), EC 2.6.1.79
   2-oxoglutarate + L-arogenate(1-) ⇌ prephenate + L-glutamate  (intracellular)
   Genes: plu4357

21. L-Phenylalanine:2-oxoglutarate aminotransferase (MNXR32168_i), EC 2.6.1.1, 2.6.1.24, 2.6.1.42, 2.6.1.5, 2.6.1.57, 2.6.1.58, 2.6.1.60, 2.6.1.7, 2.6.1.9
   2-oxoglutarate + L-phenylalanine ⇌ keto-phenylpyruvate + L-glutamate  (intracellular)
   Genes: plu4357 or plu1443 or plu1750

22. L-Phenylalanine:oxygen oxidoreductase (deaminating) (MNXR10200_i), EC 1.4.3.2
   H2O + dioxygen + L-phenylalanine ⇌ NH4(+) + keto-phenylpyruvate + hydrogen peroxide  (intracellular)
   Genes: plu1443 or plu1750 or plu4357

23. L-Tyrosine:oxygen oxidoreductase (deaminating) (MNXR14134_i), EC 1.4.3.2
   H(+) + H2O + dioxygen + L-tyrosine zwitterion ⇌ H(+) + NH4(+) + 3-(4-hydroxyphenyl)pyruvate + hydrogen peroxide  (intracellular)
   Genes: plu1443 or plu1750 or plu4357

24. L-tyrosine:pyruvate aminotransferase (MNXR18726_i), EC 2.6.1.58
   pyruvate + L-tyrosine zwitterion ⇌ 3-(4-hydroxyphenyl)pyruvate + L-alanine zwitterion  (intracellular)
   Genes: plu1443 or plu1750 or plu4357

25. L-phenylalanine:pyruvate aminotransferase (MNXR8072_i), EC 2.6.1.58
   pyruvate + L-phenylalanine ⇌ keto-phenylpyruvate + L-alanine zwitterion  (intracellular)
   Genes: plu1443 or plu1750 or plu4357

26. L-serine hydro-lyase (adding indole; L-tryptophan-forming) (MNXR5140_i), EC 4.2.1.122, 4.2.1.20
   H2O + L-tryptophan zwitterion ⇌ indole + L-serine  (intracellular)
   Genes: plu2466 or plu2467

27. Phosphoenolpyruvate:D-erythrose-4-phosphate C-(1-carboxyvinyl)transferase (phosphate hydrolysing, 2-carboxy-2-oxoethyl-forming) (MNXR1486_i), EC 2.5.1.54, 4.1.2.15
   H2O + D-erythrose 4-phosphate(2-) + phosphoenolpyruvate ⇌ 7-phospho-2-dehydro-3-deoxy-D-arabino-heptonate + phosphate  (intracellular)
   Genes: plu1262 or plu1470 or plu2630

28. 2-Dehydro-3-deoxy-D-arabino-heptonate 7-phosphate phosphate-lyase (cyclyzing) (MNXR1594_i), EC 4.2.3.4, 4.6.1.3
   (-)-3-dehydroquinate + phosphate ⇌ 7-phospho-2-dehydro-3-deoxy-D-arabino-heptonate  (intracellular)
   Genes: plu0089

29. N-(5-Phospho-D-ribosyl)anthranilate:pyrophosphate phosphoribosyl-transferase (MNXR55047_i), EC 2.4.2.18
   anthranilate + 5-phosphoribosyl diphosphate ⇌ diphosphate(3-) + N-(5-phosphonato-beta-D-ribosyl)anthranilate  (intracellular)
   Genes: plu2464

30. N-(5-Phospho-beta-D-ribosyl)anthranilate ketol-isomerase (MNXR4422_i), EC 5.3.1.24
   N-(5-phosphonato-beta-D-ribosyl)anthranilate ⇌ 1-(2-carboxylatophenylamino)-1-deoxy-D-ribulose 5-phosphate(3-)  (intracellular)
   Genes: plu0797 or plu2465

31. 3-Dehydroquinate hydro-lyase (MNXR55233_i), EC 4.2.1.10
   H2O + 3-Dehydroshikimate ⇌ (-)-3-dehydroquinate  (intracellular)
   Genes: plu4073